Protein lipoylation via endogenous pathway in Geomonas limicola

Class: Protein modification. Proteins placed by automatic annotation (unreviewed entries).

Sub-pathway: protein N(6)-(lipoyl)lysine from octanoyl-[acyl-carrier-protein]
Step 1 of 2: lipoyl(octanoyl) transferase (EC 2.3.1.181). Genes: lipB (GMLC_19610, A0A6V8N715)
  octanoyl-[ACP] + L-lysyl-[protein] = N(6)-octanoyl-L-lysyl-[protein] + holo-[ACP] + H(+) [RHEA:17665]
Step 2 of 2: lipoyl synthase (EC 2.8.1.8). Genes: lipA (GMLC_24120, A0A6V8NBB7)
  [[Fe-S] cluster scaffold protein carrying a second [4Fe-4S](2+) cluster] + N(6)-octanoyl-L-lysyl-[protein] + 2 oxidized [2Fe-2S]-[ferredoxin] + 2 S-adenosyl-L-methionine + 4 H(+) = [[Fe-S] cluster scaffold protein] + N(6)-[(R)-dihydrolipoyl]-L-lysyl-[protein] + 4 Fe(3+) + 2 hydrogen sulfide + 2 5'-deoxyadenosine + 2 L-methionine + 2 reduced [2Fe-2S]-[ferredoxin] [RHEA:16585]
